protein N-glycosylation initial phase (eukaryotic) in Dictyota dichotoma
Subsystem of 16bestgem Dictyota dichotoma MALE, a genome-scale metabolic model of Dictyota dichotoma. It holds 16 reactions and 41 genes.

- a dolichyl phosphate + UDP-α-D-glucose → a dolichyl β-D-glucosyl phosphate + UDP in the cytosol. UDP-glucose dolichyl-phosphate glucosyltransferase, encoded by D_dichotoma_M_contig168_4659_1.
- a dolichyl β-D-glucosyl phosphate + α-D-Man-(1→2)-α-D-Man-(1→2)-α-D-Man-(1→3)-[α-D-Man-(1→2)-α-D-Man-(1→3)-[α-D-Man-(1→2)-α-D-Man-(1→6)]-α-D-Man-(1→6)]-β-D-Man-(1→4)-β-D-GlcNAc-(1→4)-α-D-GlcNAc-diphosphodolichol → α-D-Glc-(1→3)-α-D-Man-(1→2)-α-D-Man-(1→2)-α-D-Man-(1→3)-[α-D-Man-(1→2)-α-D-Man-(1→3)-[α-D-Man-(1→2)-α-D-Man-(1→6)]-α-D-Man-(1→6)]-β-D-Man-(1→4)-β-D-GlcNAc-(1→4)-α-D-GlcNAc-diphosphodolichol + a dolichyl phosphate + H+ in the cytosol. ALG6, encoded by (D_dichotoma_M_contig393_12957_1) or (D_dichotoma_M_contig648_17413_1).
- a dolichyl β-D-glucosyl phosphate + α-D-Glc-(1→3)-α-D-Man-(1→2)-α-D-Man-(1→2)-α-D-Man-(1→3)-[α-D-Man-(1→2)-α-D-Man-(1→3)-[α-D-Man-(1→2)-α-D-Man-(1→6)]-α-D-Man-(1→6)]-β-D-Man-(1→4)-β-D-GlcNAc-(1→4)-α-D-GlcNAc-diphosphodolichol → α-D-Glc-(1→3)-α-D-Glc-(1→3)-α-D-Man-(1→2)-α-D-Man-(1→2)-α-D-Man-(1→3)-[α-D-Man-(1→2)-α-D-Man-(1→3)-[α-D-Man-(1→2)-α-D-Man-(1→6)]-α-D-Man-(1→6)]-β-D-Man-(1→4)-β-D-GlcNAc-(1→4)-α-D-GlcNAc-diphosphodolichol + a dolichyl phosphate + H+ in the cytosol. dolichyl-P-Glc:Glc1Man2GlcNAc2-PPdolichol α-1,3-glucosyltransferase, encoded by D_dichotoma_M_contig393_12957_1.
- a dolichyl β-D-glucosyl phosphate + α-D-Glc-(1→3)-α-D-Glc-(1→3)-α-D-Man-(1→2)-α-D-Man-(1→2)-α-D-Man-(1→3)-[α-D-Man-(1→2)-α-D-Man-(1→3)-[α-D-Man-(1→2)-α-D-Man-(1→6)]-α-D-Man-(1→6)]-β-D-Man-(1→4)-β-D-GlcNAc-(1→4)-α-D-GlcNAc-diphosphodolichol → α-D-Glc-(1→2)-α-D-Glc-(1→3)-α-D-Glc-(1→3)-α-D-Man-(1→2)-α-D-Man-(1→2)-α-D-Man-(1→3)-[α-D-Man-(1→2)-α-D-Man-(1→3)-[α-D-Man-(1→2)-α-D-Man-(1→6)]-α-D-Man-(1→6)]-β-D-Man-(1→4)-β-D-GlcNAc-(1→4)-α-D-GlcNAc-diphosphodolichol + a dolichyl phosphate + H+ in the cytosol. dolichyl-phosphate-glucose-glycolipid alpha-glucosyltransferase, encoded by (D_dichotoma_M_contig393_12957_1) or (D_dichotoma_M_contig2208_7380_1) or (D_dichotoma_M_contig648_17413_1).
- α-D-Glc-(1→2)-α-D-Glc-(1→3)-α-D-Glc-(1→3)-α-D-Man-(1→2)-α-D-Man-(1→2)-α-D-Man-(1→3)-[α-D-Man-(1→2)-α-D-Man-(1→3)-[α-D-Man-(1→2)-α-D-Man-(1→6)]-α-D-Man-(1→6)]-β-D-Man-(1→4)-β-D-GlcNAc-(1→4)-α-D-GlcNAc-diphosphodolichol + a [protein]-L-asparagine → a dolichyl diphosphate + Glc3Man9(GlcNAc)2-[protein] + H+ in the cytosol. dolichyl-diphosphooligosaccharide-protein glycotransferase, encoded by (D_dichotoma_M_contig607_16953_1) or (D_dichotoma_M_contig50_15314_1) or (D_dichotoma_M_contig697_17840_1) or (D_dichotoma_M_contig147_3394_1) or (D_dichotoma_M_contig2496_8571_1) or (D_dichotoma_M_contig298_10292_1) or (D_dichotoma_M_contig377_12552_1) or (D_dichotoma_M_contig580_16641_1) or (D_dichotoma_M_contig17_4771_1) or (D_dichotoma_M_contig314_10862_1) or (D_dichotoma_M_contig1682_4675_1) or (D_dichotoma_M_contig2926_10125_1).
- GDP-α-D-mannose + a dolichyl phosphate → a dolichyl β-D-mannosyl phosphate + GDP in the cytosol. dolichyl-phosphate beta-D-mannosyltransferase, encoded by (D_dichotoma_M_contig96_20317_1) or (D_dichotoma_M_contig481_14919_1) or (D_dichotoma_M_contig168_4659_1).
- a dolichyl β-D-mannosyl phosphate + α-D-Man-(1→2)-α-D-Man-(1→2)-α-D-Man-(1→3)-[α-D-Man-(1→6)]-β-D-Man-(1→4)-β-D-GlcNAc-(1→4)-α-D-GlcNAc-diphosphodolichol → α-D-Man-(1→2)-α-D-Man-(1→2)-α-D-Man-(1→3)-[α-D-Man-(1→3)-α-D-Man-(1→6)]-β-D-Man-(1→4)-β-D-GlcNAc-(1→4)-α-D-GlcNAc-diphosphodolichol + a dolichyl phosphate + H+ in the cytosol. ALG3, encoded by (D_dichotoma_M_contig79_18713_1) or (D_dichotoma_M_contig655_17491_1 and D_dichotoma_M_contig655_17492_1) or (D_dichotoma_M_contig655_17491_1) or (D_dichotoma_M_contig655_17492_1) or (D_dichotoma_M_contig890_19670_1).
- a dolichyl β-D-mannosyl phosphate + α-D-Man-(1→2)-α-D-Man-(1→2)-α-D-Man-(1→3)-[α-D-Man-(1→3)-α-D-Man-(1→6)]-β-D-Man-(1→4)-β-D-GlcNAc-(1→4)-α-D-GlcNAc-diphosphodolichol → α-D-Man-(1→2)-α-D-Man-(1→2)-α-D-Man-(1→3)-[α-D-Man-(1→2)-α-D-Man-(1→3)-α-D-Man-(1→6)]-β-D-Man-(1→4)-β-D-GlcNAc-(1→4)-α-D-GlcNAc-diphosphodolichol + a dolichyl phosphate + H+ in the cytosol. ALG9, encoded by (D_dichotoma_M_contig54_15992_1) or (D_dichotoma_M_contig75_18342_1).
- a dolichyl β-D-mannosyl phosphate + α-D-Man-(1→2)-α-D-Man-(1→2)-α-D-Man-(1→3)-[α-D-Man-(1→2)-α-D-Man-(1→3)-α-D-Man-(1→6)]-β-D-Man-(1→4)-β-D-GlcNAc-(1→4)-α-D-GlcNAc-diphosphodolichol → α-D-Man-a-(1→2)-α-D-Man-(1→2)-α-D-Man-(1→3)-[α-D-Man-(1→2)-α-D-Man-(1→3)-[α-D-Man-(1→6)]-α-D-Man-(1→6)]-β-D-Man-(1→4)-β-D-GlcNAc-(1→4)-α-D-GlcNAc-diphosphodolichol + a dolichyl phosphate + H+ in the cytosol. ALG12, encoded by (D_dichotoma_M_contig3513_11911_1) or (D_dichotoma_M_contig226_7568_1).
- a dolichyl β-D-mannosyl phosphate + α-D-Man-a-(1→2)-α-D-Man-(1→2)-α-D-Man-(1→3)-[α-D-Man-(1→2)-α-D-Man-(1→3)-[α-D-Man-(1→6)]-α-D-Man-(1→6)]-β-D-Man-(1→4)-β-D-GlcNAc-(1→4)-α-D-GlcNAc-diphosphodolichol → α-D-Man-(1→2)-α-D-Man-(1→2)-α-D-Man-(1→3)-[α-D-Man-(1→2)-α-D-Man-(1→3)-[α-D-Man-(1→2)-α-D-Man-(1→6)]-α-D-Man-(1→6)]-β-D-Man-(1→4)-β-D-GlcNAc-(1→4)-α-D-GlcNAc-diphosphodolichol + a dolichyl phosphate + H+ in the cytosol. ALG9, encoded by (D_dichotoma_M_contig54_15992_1) or (D_dichotoma_M_contig75_18342_1).
- UDP-N-acetyl-α-D-glucosamine + a dolichyl phosphate → UMP + N-acetyl-α-D-glucosaminyl-diphosphodolichol in the cytosol. 2.7.8.15-RXN, encoded by (D_dichotoma_M_contig2366_8040_1) or (D_dichotoma_M_contig885_19610_1) or (D_dichotoma_M_contig165_4505_1 and D_dichotoma_M_contig303_10515_1).
- N-acetyl-α-D-glucosaminyl-diphosphodolichol + UDP-N-acetyl-α-D-glucosamine → N-acetyl-β-D-glucosaminyl-(1→4)-N-acetyl-α-D-glucosaminyl-diphosphodolichol + H+ + UDP in the cytosol. N,N'-diacetylchitobiosylpyrophosphoryldolichol synthase, encoded by (D_dichotoma_M_contig618_17069_1) or (D_dichotoma_M_contig643_17383_1) or (D_dichotoma_M_contig7_17869_1) or (D_dichotoma_M_contig414_13519_1).
- GDP-α-D-mannose + N-acetyl-β-D-glucosaminyl-(1→4)-N-acetyl-α-D-glucosaminyl-diphosphodolichol → β-D-Man-(1→4)-β-D-GlcNAc-(1→4)-α-D-GlcNAc-diphosphodolichol + GDP + H+ in the cytosol. GDP-mannose-dolichol diphosphochitobiose mannosyltransferase, encoded by D_dichotoma_M_contig1643_4473_1.
- GDP-α-D-mannose + β-D-Man-(1→4)-β-D-GlcNAc-(1→4)-α-D-GlcNAc-diphosphodolichol → α-D-Man-(1→3)-β-D-Man-(1→4)-β-D-GlcNAc-(1→4)-α-D-GlcNAc-diphosphodolichol + GDP + H+ in the cytosol. ALG2 (gene name, ambiguous), encoded by (D_dichotoma_M_contig15_3582_1) or (D_dichotoma_M_contig1366_2727_1) or (D_dichotoma_M_contig575_16551_1) or (D_dichotoma_M_contig2645_9103_1) or (D_dichotoma_M_contig592_16795_1).
- α-D-Man-(1→3)-β-D-Man-(1→4)-β-D-GlcNAc-(1→4)-α-D-GlcNAc-diphosphodolichol + GDP-α-D-mannose → α-D-Man-(1→3)-[α-D-Man-(1→6)]-α-D-Man-(1→4)-β-D-GlcNAc-(1→4)-α-D-GlcNAc-diphosphodolichol + H+ + GDP in the cytosol. ALG2 (gene name, ambiguous), encoded by (D_dichotoma_M_contig2645_9103_1) or (D_dichotoma_M_contig575_16551_1) or (D_dichotoma_M_contig15_3582_1) or (D_dichotoma_M_contig1366_2727_1) or (D_dichotoma_M_contig592_16795_1).
- α-D-Man-(1→3)-[α-D-Man-(1→6)]-α-D-Man-(1→4)-β-D-GlcNAc-(1→4)-α-D-GlcNAc-diphosphodolichol + 2 GDP-α-D-mannose → α-D-Man-(1→2)-α-D-Man-(1→2)-α-D-Man-(1→3)-[α-D-Man-(1→6)]-β-D-Man-(1→4)-β-D-GlcNAc-(1→4)-α-D-GlcNAc-diphosphodolichol + 2 GDP + 2 H+ in the cytosol. GDP-Man:Man3GlcNAc2-PP-Dol alpha-1,2-mannosyltransferase, encoded by (D_dichotoma_M_contig480_14883_1) or (D_dichotoma_M_contig75_18342_1).

Genes: D_dichotoma_M_contig168_4659_1, D_dichotoma_M_contig607_16953_1, D_dichotoma_M_contig50_15314_1, D_dichotoma_M_contig697_17840_1, D_dichotoma_M_contig147_3394_1, D_dichotoma_M_contig2496_8571_1, D_dichotoma_M_contig298_10292_1, D_dichotoma_M_contig377_12552_1, D_dichotoma_M_contig580_16641_1, D_dichotoma_M_contig17_4771_1, D_dichotoma_M_contig314_10862_1, D_dichotoma_M_contig1682_4675_1, D_dichotoma_M_contig2926_10125_1, D_dichotoma_M_contig618_17069_1, D_dichotoma_M_contig643_17383_1, D_dichotoma_M_contig7_17869_1, D_dichotoma_M_contig414_13519_1, D_dichotoma_M_contig1643_4473_1, D_dichotoma_M_contig96_20317_1, D_dichotoma_M_contig481_14919_1, D_dichotoma_M_contig2366_8040_1, D_dichotoma_M_contig885_19610_1, D_dichotoma_M_contig165_4505_1, D_dichotoma_M_contig303_10515_1, D_dichotoma_M_contig15_3582_1, D_dichotoma_M_contig1366_2727_1, D_dichotoma_M_contig575_16551_1, D_dichotoma_M_contig2645_9103_1, D_dichotoma_M_contig592_16795_1, D_dichotoma_M_contig480_14883_1, D_dichotoma_M_contig75_18342_1, D_dichotoma_M_contig79_18713_1, D_dichotoma_M_contig655_17491_1, D_dichotoma_M_contig655_17492_1, D_dichotoma_M_contig890_19670_1, D_dichotoma_M_contig54_15992_1, D_dichotoma_M_contig3513_11911_1, D_dichotoma_M_contig226_7568_1, D_dichotoma_M_contig393_12957_1, D_dichotoma_M_contig648_17413_1, D_dichotoma_M_contig2208_7380_1